Organism: Oceanithermus profundus DSM 14977. Proteins placed by automatic annotation (unreviewed entries).

Sub-pathway: chorismate from D-erythrose 4-phosphate and phosphoenolpyruvate
Step 3 of 7: 3-dehydroquinate dehydratase (EC 4.2.1.10). Genes: aroQ (Ocepr_1396, E4U922)
  3-dehydroquinate = 3-dehydroshikimate + H2O [RHEA:21096]
Step 4 of 7: shikimate dehydrogenase (NADP(+)) (EC 1.1.1.25). Genes: Ocepr_1052 (E4U7R0)
  shikimate + NADP(+) = 3-dehydroshikimate + NADPH + H(+) [RHEA:17737]
Step 5 of 7: shikimate kinase (EC 2.7.1.71). Genes: aroK (Ocepr_1394, E4U920)
  shikimate + ATP = 3-phosphoshikimate + ADP + H(+) [RHEA:13121]
Step 6 of 7: 3-phosphoshikimate 1-carboxyvinyltransferase (EC 2.5.1.19). Genes: aroA (Ocepr_1763, E4U9Q2)
  3-phosphoshikimate + phosphoenolpyruvate = 5-O-(1-carboxyvinyl)-3-phosphoshikimate + phosphate [RHEA:21256]
Step 7 of 7: chorismate synthase (EC 4.2.3.5). Genes: aroC (Ocepr_1393, E4U919)
  5-O-(1-carboxyvinyl)-3-phosphoshikimate = chorismate + phosphate [RHEA:21020]

Pathway: chorismate biosynthesis (metabolic intermediate biosynthesis) in Oceanithermus profundus DSM 14977.
